Organism: Oriolus oriolus. Proteins placed by automatic annotation (unreviewed entries).

Sub-pathway: dUMP from dCTP (dUTP route)
Step 2 of 2: dUTP diphosphatase (EC 3.6.1.23). Genes: Dut (ORIORI_R06079, A0A7L1P5X0)
  dUTP + H2O = dUMP + diphosphate + H(+) [RHEA:10248]

Pathway: dUMP biosynthesis (pyrimidine metabolism) in Oriolus oriolus.
